Organism: Rhynchosporium secalis. Proteins placed by automatic annotation (unreviewed entries).

Sub-pathway: all-trans-phytoene from geranylgeranyl diphosphate
Step 1 of 1: 15-cis-phytoene synthase (EC 2.5.1.32); lycopene beta-cyclase (EC 5.5.1.19). Genes: RSE6_12132 (A0A1E1MPM6)
  2 (2E,6E,10E)-geranylgeranyl diphosphate = 15-cis-phytoene + 2 diphosphate [RHEA:34475]
  gamma-carotene = all-trans-beta-carotene [RHEA:32239]
  all-trans-lycopene = gamma-carotene [RHEA:32219]

Pathway: phytoene biosynthesis (carotenoid biosynthesis) in Rhynchosporium secalis.
